A KEGG organism pathway
Organism: Sinorhizobium terangae (Prokaryotes > Bacteria > Alphaproteobacteria > Sinorhizobium)
Projected from a reference pathway through KEGG orthologs, so not all of it need apply to this organism.

[Reaction sequence 1]
1. L-Aspartate => 4-Phospho-L-aspartate. ATP + L-Aspartate <=> ADP + 4-Phospho-L-aspartate (R00480, EC 2.7.2.4). Catalysed by aspartate kinase: QA637_13260.
2. 4-Phospho-L-aspartate => L-Aspartate 4-semialdehyde. L-Aspartate 4-semialdehyde + Orthophosphate + NADP+ <=> 4-Phospho-L-aspartate + NADPH + H+ (R02291, EC 1.2.1.11). Catalysed by aspartate-semialdehyde dehydrogenase: QA637_16565.
3. L-Aspartate 4-semialdehyde <=> L-Homoserine. L-Homoserine + NAD+ <=> L-Aspartate 4-semialdehyde + NADH + H+ (R01773, EC 1.1.1.3). Catalysed by homoserine dehydrogenase: QA637_05990. Alternatively: L-Homoserine + NADP+ <=> L-Aspartate 4-semialdehyde + NADPH + H+ (R01775, EC 1.1.1.3). Catalysed by homoserine dehydrogenase: QA637_05990.
4. L-Homoserine => O-Phospho-L-homoserine. ATP + L-Homoserine <=> ADP + O-Phospho-L-homoserine (R01771, EC 2.7.1.39). Catalysed by homoserine kinase type II: QA637_02655.
5. O-Phospho-L-homoserine => L-Threonine. O-Phospho-L-homoserine + H2O <=> L-Threonine + Orthophosphate (R01466, EC 4.2.3.1). Catalysed by threonine synthase: thrC (QA637_02695).

[Reaction sequence 2]
1. Betaine => N,N-Dimethylglycine. Betaine + NADH + H+ + Oxygen <=> N,N-Dimethylglycine + NAD+ + Formaldehyde + H2O (R13016, EC 1.14.13.251). Catalysed by glycine betaine monooxygenase A: QA637_02425; glycine betaine monooxygenase B: QA637_02430.
2. N,N-Dimethylglycine => Sarcosine. N,N-Dimethylglycine + Tetrahydrofolate + Electron-transferring flavoprotein <=> Sarcosine + 5,10-Methylenetetrahydrofolate + Reduced electron-transferring flavoprotein (R01565, EC 1.5.8.4). Catalysed by dimethylglycine dehydrogenase: QA637_11400.
3. Sarcosine => Glycine. Sarcosine + H2O + Oxygen <=> Glycine + Formaldehyde + Hydrogen peroxide (R00610, EC 1.5.3.1). Catalysed by sarcosine oxidase: solA (QA637_21815); sarcosine oxidase, subunit alpha: QA637_14450; sarcosine oxidase, subunit beta: QA637_14460; sarcosine oxidase, subunit delta: QA637_14455; sarcosine oxidase, subunit gamma: QA637_14445, QA637_24550. Alternatively: Sarcosine + Tetrahydrofolate + Oxygen <=> Glycine + 5,10-Methylenetetrahydrofolate + Hydrogen peroxide (R12967, EC 1.5.3.24). Catalysed by sarcosine oxidase, subunit alpha: QA637_14450; sarcosine oxidase, subunit beta: QA637_14460; sarcosine oxidase, subunit delta: QA637_14455; sarcosine oxidase, subunit gamma: QA637_14445, QA637_24550.
4. Glycine <=> L-Serine. 5,10-Methylenetetrahydrofolate + Glycine + H2O <=> Tetrahydrofolate + L-Serine (R00945, EC 2.1.2.1). Catalysed by glycine hydroxymethyltransferase: glyA (QA637_04175).
5. L-Serine => Pyruvate. L-Serine <=> Pyruvate + Ammonia (R00220, EC 4.3.1.17, 4.3.1.19). Catalysed by L-serine dehydratase: QA637_05230; threonine dehydratase: ilvA (QA637_06445), eutB (QA637_24545), QA637_25560.

[Reaction sequence 3]
1. Ectoine => N(alpha)-Acetyl-L-2,4-diaminobutyrate. Ectoine + H2O <=> N(alpha)-Acetyl-L-2,4-diaminobutyrate (R09800, EC 3.5.4.44). Catalysed by ectoine hydrolase: doeA (QA637_24535), QA637_24575.
2. N(alpha)-Acetyl-L-2,4-diaminobutyrate => L-2,4-Diaminobutanoate. N(alpha)-Acetyl-L-2,4-diaminobutyrate + H2O <=> L-2,4-Diaminobutanoate + Acetate (R09801, EC 3.5.1.125). Catalysed by N2-acetyl-L-2,4-diaminobutanoate deacetylase: doeB (QA637_24530).
3. L-2,4-Diaminobutanoate => L-Aspartate 4-semialdehyde. L-Glutamate + L-Aspartate 4-semialdehyde <=> 2-Oxoglutarate + L-2,4-Diaminobutanoate (R06977, EC 2.6.1.76). Catalysed by L-2,4-diaminobutyrate transaminase: QA637_24615.
4. L-Aspartate 4-semialdehyde => L-Aspartate. L-Aspartate 4-semialdehyde + NAD+ + H2O <=> L-Aspartate + NADH + H+ (R09805, EC 1.2.1.-). Catalysed by aspartate-semialdehyde dehydrogenase: QA637_24610.

[Reaction sequence 4]
1. 3-Phospho-D-glycerate <=> 3-Phosphonooxypyruvate. 3-Phospho-D-glycerate + NAD+ <=> 3-Phosphonooxypyruvate + NADH + H+ (R01513, EC 1.1.1.95). Catalysed by D-3-phosphoglycerate dehydrogenase / 2-oxoglutarate reductase: serA (QA637_13810).
2. 3-Phosphonooxypyruvate <=> O-Phospho-L-serine. O-Phospho-L-serine + 2-Oxoglutarate <=> 3-Phosphonooxypyruvate + L-Glutamate (R04173, EC 2.6.1.52). Catalysed by phosphoserine aminotransferase: QA637_13815.
3. O-Phospho-L-serine => L-Serine. O-Phospho-L-serine + H2O <=> L-Serine + Orthophosphate (R00582, EC 3.1.3.3). Catalysed by phosphoserine phosphatase: serB (QA637_10625).

[Reaction sequence 5]
1. Choline => Betaine aldehyde. Choline + Acceptor <=> Betaine aldehyde + Reduced acceptor (R01025, EC 1.1.99.1). Catalysed by choline dehydrogenase: betA (QA637_02875).
2. Betaine aldehyde => Betaine. Betaine aldehyde + NAD+ + H2O <=> Betaine + NADH + 2 H+ (R02565, EC 1.2.1.8). Catalysed by betaine-aldehyde dehydrogenase: betB (QA637_02880), QA637_15160, QA637_24820. Alternatively: Betaine aldehyde + NADP+ + H2O <=> Betaine + NADPH + 2 H+ (R02566, EC 1.2.1.8). Catalysed by betaine-aldehyde dehydrogenase: betB, QA637_15160, QA637_24820.

[Reaction sequence 6]
1. Glycine + Lipoylprotein <=> [Protein]-S8-aminomethyldihydrolipoyllysine + CO2 (R03425, EC 1.4.4.2). Catalysed by glycine cleavage system P protein (glycine dehydrogenase): gcvP (QA637_07245).
2. [Protein]-S8-aminomethyldihydrolipoyllysine + Tetrahydrofolate <=> Dihydrolipoylprotein + 5,10-Methylenetetrahydrofolate + Ammonia (R04125, EC 2.1.2.10). Catalysed by glycine cleavage system T protein (aminomethyltransferase): gcvT (QA637_07235).
3. Dihydrolipoylprotein => Lipoylprotein. Dihydrolipoylprotein + NAD+ <=> Lipoylprotein + NADH + H+ (R03815, EC 1.8.1.4). Catalysed by dihydrolipoyl dehydrogenase: lpdA (QA637_05465), lpdA (QA637_14870), lpdA (QA637_15495).
4. From the substrate of step 2: Glycine + Tetrahydrofolate => Ammonia + 5,10-Methylenetetrahydrofolate. Glycine + Tetrahydrofolate + NAD+ <=> 5,10-Methylenetetrahydrofolate + Ammonia + CO2 + NADH + H+ (R01221, EC 1.4.1.27). Catalysed by glycine cleavage system P protein (glycine dehydrogenase): gcvP; dihydrolipoyl dehydrogenase: lpdA; glycine cleavage system T protein (aminomethyltransferase): gcvT; glycine cleavage system H protein: gcvH (QA637_07240).

[Further reactions]
- N(gamma)-Acetyldiaminobutyrate => Ectoine. N(gamma)-Acetyldiaminobutyrate <=> H2O + Ectoine (R06979, EC 4.2.1.108). Catalysed by L-ectoine synthase: QA637_29625, QA637_29900.
- 5-Hydroxyectoine <=> (2S,3S)-2-Acetamido-3-hydroxy-4-aminobutyrate. 5-Hydroxyectoine + H2O <=> (2S,3S)-2-Acetamido-3-hydroxy-4-aminobutyrate (R13638, EC 3.5.4.44). Catalysed by ectoine hydrolase: doeA, QA637_24575.
- (2S,3S)-2-Acetamido-3-hydroxy-4-aminobutyrate => 4-Amino-L-allothreonine. (2S,3S)-2-Acetamido-3-hydroxy-4-aminobutyrate + H2O <=> 4-Amino-L-allothreonine + Acetate (R13639, EC 3.5.1.125). Catalysed by N2-acetyl-L-2,4-diaminobutanoate deacetylase: doeB.
- L-Threonine <=> Glycine. L-Threonine <=> Glycine + Acetaldehyde (R00751, EC 4.1.2.48). Catalysed by threonine aldolase: QA637_14265.
- Glycine <=> L-2-Amino-3-oxobutanoic acid. Acetyl-CoA + Glycine <=> CoA + L-2-Amino-3-oxobutanoic acid (R00371, EC 2.3.1.29). Catalysed by glycine C-acetyltransferase: QA637_06940, QA637_11575.
- Glycine <=> Glyoxylate. Glycine + 2-Oxoglutarate <=> Glyoxylate + L-Glutamate (R00372, EC 2.6.1.44). Catalysed by alanine-glyoxylate transaminase / serine-glyoxylate transaminase / serine-pyruvate transaminase: QA637_13130.
- Glycine => 5-Aminolevulinate. Succinyl-CoA + Glycine <=> 5-Aminolevulinate + CoA + CO2 (R00830, EC 2.3.1.37). Catalysed by 5-aminolevulinate synthase: hemA (QA637_15210).
- Glycine <=> L-Allothreonine. L-Allothreonine <=> Glycine + Acetaldehyde (R06171, EC 4.1.2.48). Catalysed by threonine aldolase: QA637_14265.
- L-Threonine => 2-Oxobutanoate. L-Threonine <=> 2-Oxobutanoate + Ammonia (R00996, EC 4.3.1.19). Catalysed by threonine dehydratase: ilvA, eutB, QA637_25560.
- L-Threonine => L-2-Amino-3-oxobutanoic acid. L-Threonine + NAD+ <=> L-2-Amino-3-oxobutanoic acid + NADH + H+ (R01465, EC 1.1.1.103). Catalysed by threonine 3-dehydrogenase: tdh (QA637_11570).
- L-Serine <=> Hydroxypyruvate. L-Serine + Pyruvate <=> Hydroxypyruvate + L-Alanine (R00585, EC 2.6.1.51). Catalysed by alanine-glyoxylate transaminase / serine-glyoxylate transaminase / serine-pyruvate transaminase: QA637_13130.
- L-Serine <=> Glycine. L-Serine + Glyoxylate <=> Hydroxypyruvate + Glycine (R00588, EC 2.6.1.45). Catalysed by alanine-glyoxylate transaminase / serine-glyoxylate transaminase / serine-pyruvate transaminase: QA637_13130.
- L-Serine => Phosphatidylserine. CDP-diacylglycerol + L-Serine <=> CMP + Phosphatidylserine (R01800, EC 2.7.8.8). Catalysed by CDP-diacylglycerol---serine O-phosphatidyltransferase: QA637_03760, QA637_30225.
- L-Serine => L-Tryptophan. L-Serine + Indoleglycerol phosphate <=> L-Tryptophan + D-Glyceraldehyde 3-phosphate + H2O (R02722, EC 4.2.1.20). Catalysed by tryptophan synthase alpha chain: trpA (QA637_16855); tryptophan synthase beta chain: trpB (QA637_16850).
- D-Glycerate <=> Hydroxypyruvate. D-Glycerate + NAD+ <=> Hydroxypyruvate + NADH + H+ (R01388, EC 1.1.1.81). Catalysed by glyoxylate/hydroxypyruvate reductase: QA637_17480, QA637_21030.
- D-Glycerate <=> Hydroxypyruvate. D-Glycerate + NADP+ <=> Hydroxypyruvate + NADPH + H+ (R01392, EC 1.1.1.79, 1.1.1.81). Catalysed by glyoxylate/hydroxypyruvate reductase: QA637_17480, QA637_21030.
- D-Glycerate => 2-Phospho-D-glycerate. D-Glycerate + ATP <=> 2-Phospho-D-glycerate + ADP (R08572, EC 2.7.1.165). Catalysed by glycerate 2-kinase: QA637_16460, QA637_24780.
- 2-Phospho-D-glycerate <=> 3-Phospho-D-glycerate (R01518, EC 5.4.2.11, 5.4.2.12). Catalysed by 2,3-bisphosphoglycerate-dependent phosphoglycerate mutase: QA637_17530; 2,3-bisphosphoglycerate-independent phosphoglycerate mutase: gpmI (QA637_23055).

This pathway is Glycine, serine and threonine metabolism - Sinorhizobium terangae.
KEGG pathway steg00260
Class: Metabolism > Amino acid metabolism

[Modules complete in this genome]
- Serine biosynthesis, glycerate-3P => serine (M00020)
- Threonine biosynthesis, aspartate => homoserine => threonine (M00018)
- Betaine biosynthesis, choline => betaine (M00555)
- Glycine cleavage system (M00621)
- Betaine degradation, bacteria, betaine => pyruvate (M00975)
- Ectoine degradation, ectoine => aspartate (M00919)
